Organism: Brachybacterium aquaticum. Proteins placed by automatic annotation (unreviewed entries).

Member: coproporphyrinogen III oxidase (coproporphyrin-forming) (EC 1.3.3.15). Genes: HNR70_000165 (A0A841AAM6)
  coproporphyrinogen III + 3 O2 = coproporphyrin III + 3 H2O2 [RHEA:43436]
Member: coproporphyrin ferrochelatase (EC 4.99.1.9). Genes: cpfC (HNR70_000163, A0A841AAT9)
  Fe-coproporphyrin III + 2 H(+) = coproporphyrin III + Fe(2+) [RHEA:49572]

Pathway: protoheme biosynthesis (porphyrin-containing compound metabolism) in Brachybacterium aquaticum.
